Propanoate metabolism - Kaistella sp. 97-N-M2
KEGG pathway kaq00640
Organism: Kaistella sp. 97-N-M2 (Prokaryotes > Bacteria > Bacteroidota > Kaistella)
Projected from a reference pathway through KEGG orthologs, so not all of it need apply to this organism.
Only part of this genome's gene assignments is listed here.
Class: Metabolism > Carbohydrate metabolism

Propanoyl-CoA metabolism, propanoyl-CoA => succinyl-CoA (module M00741, partly present)
1) Propanoyl-CoA => (S)-Methylmalonyl-CoA. Reaction R01859.
2) (S)-Methylmalonyl-CoA <=> (R)-Methylmalonyl-CoA. (R)-Methylmalonyl-CoA <=> (S)-Methylmalonyl-CoA (R02765, EC 5.1.99.1). Catalysed by methylmalonyl-CoA/ethylmalonyl-CoA epimerase: mce (L0B70_01515).
3) (R)-Methylmalonyl-CoA <=> Succinyl-CoA (R00833, EC 5.4.99.2). Catalysed by methylmalonyl-CoA mutase: scpA (L0B70_06130).

Further reactions
* Propanoyl-CoA <=> Propionyladenylate. Propionyladenylate + CoA <=> AMP + Propanoyl-CoA (R00926, EC 6.2.1.1). Catalysed by acetyl-CoA synthetase: acs (L0B70_11710).
* Propionyladenylate <=> Propanoate. ATP + Propanoate <=> Diphosphate + Propionyladenylate (R01354, EC 6.2.1.1). Catalysed by acetyl-CoA synthetase: acs.
* Enzyme N6-(dihydrolipoyl)lysine => Enzyme N6-(lipoyl)lysine. Enzyme N6-(dihydrolipoyl)lysine + NAD+ <=> Enzyme N6-(lipoyl)lysine + NADH + H+ (R07618, EC 1.8.1.4). Catalysed by dihydrolipoyl dehydrogenase: lpdA (L0B70_01085), lpdA (L0B70_11840).
* Acetyl-CoA => Malonyl-CoA. ATP + Acetyl-CoA + HCO3- <=> ADP + Orthophosphate + Malonyl-CoA (R00742, EC 6.4.1.2). Catalysed by acetyl-CoA carboxylase, biotin carboxylase subunit: accC (L0B70_03035); acetyl-CoA carboxylase carboxyl transferase subunit beta: accD (L0B70_05155); acetyl-CoA carboxylase biotin carboxyl carrier protein: accB (L0B70_03040).
* Succinate <=> Succinyl-CoA. ATP + Succinate + CoA <=> ADP + Orthophosphate + Succinyl-CoA (R00405, EC 6.2.1.5). Catalysed by succinyl-CoA synthetase alpha subunit: sucD (L0B70_08135); succinyl-CoA synthetase beta subunit: sucC (L0B70_07235).
